Fatty acid biosynthesis in Fervidobacterium ngatamarikiense

Class: Lipid metabolism. Proteins placed by automatic annotation (unreviewed entries).

Member: beta-ketoacyl-[acyl-carrier-protein] synthase I (EC 2.3.1.41); beta-ketoacyl-[acyl-carrier-protein] synthase II (EC 2.3.1.179). Genes: JM64_02515 (A0A172T1Y1)
  a fatty acyl-[ACP] + malonyl-[ACP] + H(+) = a 3-oxoacyl-[ACP] + holo-[ACP] + CO2 [RHEA:22836]
  (9Z)-hexadecenoyl-[ACP] + malonyl-[ACP] + H(+) = 3-oxo-(11Z)-octadecenoyl-[ACP] + holo-[ACP] + CO2 [RHEA:55040]
Other members. Genes: acpP (JM64_00705, A0A172T170), acpP (JM64_02505, A0A172T1W5)
